L-proline degradation into L-glutamate in Hydrotalea sandarakina

Class: Amino-acid degradation. Proteins placed by automatic annotation (unreviewed entries).

Sub-pathway: L-glutamate from L-proline
Step 2 of 2: L-glutamate gamma-semialdehyde dehydrogenase (EC 1.2.1.88). Genes: LX80_00411 (A0A2W7SG81)
  L-glutamate 5-semialdehyde + NAD(+) + H2O = L-glutamate + NADH + 2 H(+) [RHEA:30235]
